A KEGG organism pathway
Organism: Nematolebias whitei (Rio pearlfish) (Eukaryotes > Animals > Fishes > other Teleostei)
Genes are placed on KEGG's reference pathway by orthology. The organism may not use every step.

Reactions:
  (Glc)3 (GlcNAc)2 (Man)9 (PP-Dol)1 + Protein asparagine => Dolichyl diphosphate + (Glc)3 (GlcNAc)2 (Man)9 (Asn)1. Protein asparagine + G00008 <=> Dolichyl diphosphate + G00009 (R05976, EC 2.4.99.18). Catalysed by dolichyl-diphosphooligosaccharide---protein glycosyltransferase subunit 4: ost4 (119418067); dolichyl-diphosphooligosaccharide---protein glycosyltransferase: 119409564, stt3a (119420719), 119425930; dolichyl-diphosphooligosaccharide---protein glycosyltransferase subunit 1 (ribophorin I): rpn1 (119412266); dolichyl-diphosphooligosaccharide---protein glycosyltransferase subunit 2 (ribophorin II): rpn2 (119411754); dolichyl-diphosphooligosaccharide---protein glycosyltransferase subunit DAD1/OST2: dad1 (119414489); dolichyl-diphosphooligosaccharide---protein glycosyltransferase subunit DDOST/WBP1: ddost (119417134); dolichyl-diphosphooligosaccharide---protein glycosyltransferase subunit MAGT1/TUSC3: magt1 (119408605), 119423138; oligosaccharyltransferase complex subunit OSTC: ostc (119416703); transmembrane protein 258: tmem258 (119415783); dolichyl-diphosphooligosaccharide--protein glycosyltransferase subunit KCP2: krtcap2 (119410027).
  (GlcNAc)2 (Man)9 (Asn)1 => (GlcNAc)2 (Man)8 (Asn)1. H2O + G00011 <=> D-Mannose + G10694 (R06722, EC 3.2.1.209). Catalysed by endoplasmic reticulum Man9GlcNAc2 1,2-alpha-mannosidase: man1b1a (119424279).
  (GlcNAc)2 (Man)8 (Asn)1 => (GlcNAc)2 (Man)5 (Asn)1. G10694 + 3 H2O <=> G00012 + 3 D-Mannose (R12479, EC 3.2.1.113). Catalysed by mannosyl-oligosaccharide alpha-1,2-mannosidase: 119409666, man1a1 (119418627), man1a2 (119419734).
  (GlcNAc)2 (Man)5 (Asn)1 => (GlcNAc)3 (Man)5 (Asn)1. UDP-N-acetyl-D-glucosamine + G00012 <=> UDP + G00013 (R05983, EC 2.4.1.101). Catalysed by alpha-1,3-mannosyl-glycoprotein beta-1,2-N-acetylglucosaminyltransferase: mgat1a (119409833), mgat1b (119426141), 119429989.
  (GlcNAc)3 (Man)5 (Asn)1 => (GlcNAc)3 (Man)3 (Asn)1. G00013 + 2 H2O <=> G00014 + 2 alpha-D-Mannose (R05984, EC 3.2.1.114). Catalysed by alpha-mannosidase II: man2a2 (119415567), 119424942.
  (GlcNAc)3 (Man)3 (Asn)1 => (GlcNAc)4 (Man)3 (Asn)1. UDP-N-acetyl-D-glucosamine + G00014 <=> UDP + G00015 (R05985, EC 2.4.1.143). Catalysed by alpha-1,6-mannosyl-glycoprotein beta-1,2-N-acetylglucosaminyltransferase: si:ch73-91k6.2 (119418026), mgat2 (119418101).
  (GlcNAc)4 (Man)3 (Asn)1 => Core fucose. GDP-L-fucose + G00015 <=> GDP + Core fucose (R05988, EC 2.4.1.68). Catalysed by glycoprotein 6-alpha-L-fucosyltransferase: fut8b (119418588).
  Core fucose => (Gal)2 (GlcNAc)4 (LFuc)1 (Man)3 (Asn)1. 2 UDP-D-galactose + Core fucose <=> 2 UDP + G00017 (R05989, EC 2.4.1.38). Catalysed by beta-1,4-galactosyltransferase 1: b4galt1l (119408817), 119426702; beta-1,4-galactosyltransferase 2: b4galt2 (119415178); beta-1,4-galactosyltransferase 3: si:dkey-199f5.8 (119409643), b4galt3 (119416909).
  (GlcNAc)3 (Man)3 (Asn)1 => (GlcNAc)3 (LFuc)1 (Man)3 (Asn)1. GDP-L-fucose + G00014 <=> GDP + G10770 (R09319, EC 2.4.1.68). Catalysed by glycoprotein 6-alpha-L-fucosyltransferase: fut8b.
  (Gal)1 (GlcNAc)3 (LFuc)1 (Man)3 (Asn)1 => (Gal)1 (GlcNAc)2 (LFuc)1 (Man)3 (Asn)1. G13057 + H2O <=> N-Acetyl-D-glucosamine + G13058 (R09323, EC 3.2.1.52). Catalysed by hexosaminidase: hexd (119423324).
  UDP-N-acetyl-D-glucosamine + N-Acetyl-D-glucosaminyldiphosphodolichol <=> UDP + N,N'-Chitobiosyldiphosphodolichol (R05970, EC 2.4.1.141). Catalysed by beta-1,4-N-acetylglucosaminyltransferase: zgc:92907 (119408921), alg13 (119422752); beta-1,4-N-acetylglucosaminyltransferase: alg14 (119426835).
  GDP-D-mannose + N,N'-Chitobiosyldiphosphodolichol <=> GDP + G00003 (R05972, EC 2.4.1.142). Catalysed by beta-1,4-mannosyltransferase: alg1 (119421192).
  GDP-D-mannose + G00003 <=> GDP + G00004 (R05973, EC 2.4.1.132). Catalysed by alpha-1,3/alpha-1,6-mannosyltransferase: alg2 (119409428).
  UDP-N-acetyl-D-glucosamine + G00015 <=> UDP + G00020 (R05987, EC 2.4.1.145). Catalysed by alpha-1,3-mannosylglycoprotein beta-1,4-N-acetylglucosaminyltransferase A/B: mgat4b (119408384), mgat4a (119419241).
  G00005 + GDP-D-mannose <=> G10526 + GDP (R06127, EC 2.4.1.131). Catalysed by alpha-1,2-mannosyltransferase: 119419334, alg11 (119428684).
  G10526 + GDP-D-mannose <=> G00006 + GDP (R06128, EC 2.4.1.131). Catalysed by alpha-1,2-mannosyltransferase: 119419334, alg11.
  GDP-D-mannose + G00004 <=> GDP + G00005 (R06238, EC 2.4.1.257). Catalysed by alpha-1,3/alpha-1,6-mannosyltransferase: alg2.
  Dolichyl phosphate D-mannose + G00006 <=> Dolichyl phosphate + G10595 (R06258, EC 2.4.1.258). Catalysed by alpha-1,3-mannosyltransferase: alg3 (119414586).
  Dolichyl phosphate D-mannose + G10596 <=> Dolichyl phosphate + G10597 (R06260, EC 2.4.1.260). Catalysed by alpha-1,6-mannosyltransferase: alg12 (119428033).
  Dolichyl phosphate D-mannose + G10597 <=> Dolichyl phosphate + G00007 (R06261, EC 2.4.1.261). Catalysed by alpha-1,2-mannosyltransferase: alg9 (119420043).

Interactions and regulation (reference wiring, genes placed by orthology):
  man1b1a is linked to man1a1/man1a2/119409666 [MAN1A_C] (relation type not given).
  man1a1/man1a2/119409666 [MAN1A_C] is linked to mgat1a/mgat1b/119429989 [MGAT1] (relation type not given).
  mgat1a/mgat1b/119429989 [MGAT1] is linked to man2a2/119424942 [MAN2] (relation type not given).
  man2a2/119424942 [MAN2] is linked to mgat2/si:ch73-91k6.2 (relation type not given).

Other genes on the map:
  st3gal3b (119414890): ST3 beta-galactoside alpha-2,3-sialyltransferase 3b [K00781; EC 2.4.3.6]
  b4galnt3b (119415703): beta-1,4-N-acetylgalactosaminyltransferase 3 [K09656; EC 2.4.1.244]
  b4galnt4a (119416009): N-acetyl-beta-glucosaminyl-glycoprotein 4-beta-N-acetylgalactosaminyltransferase 1 [K09657; EC 2.4.1.244]
  hexa (119415763): beta-hexosaminidase subunit alpha [K12373; EC 3.2.1.52]
  119424982: beta-hexosaminidase subunit beta [K12373; EC 3.2.1.52]
  119415392: alpha-1,3-mannosyl-glycoprotein 4-beta-N-acetylglucosaminyltransferase C-like [K13748; EC 2.4.1.201, 2.4.1.145]
  mgat4c (119415443): LOW QUALITY PROTEIN: alpha-1,3-mannosyl-glycoprotein 4-beta-N-acetylglucosaminyltransferase C [K13748; EC 2.4.1.201, 2.4.1.145]
  zgc:101663 (119417207): alpha-1,3-mannosyl-glycoprotein 4-beta-N-acetylglucosaminyltransferase C [K13748; EC 2.4.1.201, 2.4.1.145]

This pathway is Various types of N-glycan biosynthesis - Nematolebias whitei (Rio pearlfish).
KEGG pathway nwh00513
Class: Metabolism > Glycan biosynthesis and metabolism

Modules complete in this genome:
  N-glycosylation by oligosaccharyltransferase (M00072)
